Hydrogen sulfide biosynthesis in Bacteroides stercorirosoris

Class: Sulfur metabolism. Proteins placed by automatic annotation (unreviewed entries).

Sub-pathway: sulfite from sulfate
Step 1 of 3: sulfate adenylyltransferase (EC 2.7.7.4). Genes: cysN (SAMN05444350_11077, A0A1M6EUR3), cysD (SAMN05444350_11078, A0A1M6EUX3)
  sulfate + ATP + H(+) = adenosine 5'-phosphosulfate + diphosphate [RHEA:18133]
Step 2 of 3: adenylyl-sulfate kinase (EC 2.7.1.25). Genes: cysC (SAMN05444350_11079, A0A1M6EUP6)
  adenosine 5'-phosphosulfate + ATP = 3'-phosphoadenylyl sulfate + ADP + H(+) [RHEA:24152]
